A KEGG organism pathway
Organism: Aeribacillus composti (Prokaryotes > Bacteria > Bacilli > Aeribacillus)
Genes are placed on KEGG's reference pathway by orthology. The organism may not use every step.

[Reactions]
  2-Amino-3-carboxymuconate semialdehyde => 2-Aminomuconate semialdehyde. 2-Amino-3-carboxymuconate semialdehyde <=> 2-Aminomuconate semialdehyde + CO2 (R04323, EC 4.1.1.45). Catalysed by aminocarboxymuconate-semialdehyde decarboxylase: RI196_01680.
  2-Aminomuconate semialdehyde => 2-Aminomuconate. 2-Aminomuconate semialdehyde + NAD+ + H2O <=> 2-Aminomuconate + H+ + NADH (R03889, EC 1.2.1.32). Catalysed by aminomuconate-semialdehyde/2-hydroxymuconate-6-semialdehyde dehydrogenase: RI196_01670.
  3-Hydroxyanthranilate => Cinnavalininate. 2 3-Hydroxyanthranilate + 4 Oxygen <=> Cinnavalininate + 2 Superoxide + 2 Hydrogen peroxide + 2 H+ (R02670, EC 1.11.1.6). Catalysed by catalase: katA (RI196_16165).
  Indole-3-acetaldehyde => Indole-3-acetate. Indole-3-acetaldehyde + NAD+ + H2O <=> Indole-3-acetate + NADH + H+ (R02678, EC 1.2.1.3). Catalysed by aldehyde dehydrogenase (NAD+): RI196_14795, RI196_08415, RI196_08625, RI196_09750.
  (Indol-3-yl)acetamide => Indole-3-acetate. (Indol-3-yl)acetamide + H2O <=> Indole-3-acetate + Ammonia (R03096, EC 3.5.1.4). Catalysed by amidase: RI196_09035, RI196_09810.
  3-Indoleacetonitrile => Indole-3-acetate. 3-Indoleacetonitrile + 2 H2O <=> Indole-3-acetate + Ammonia (R03093, EC 3.5.5.1). Catalysed by nitrilase: RI196_16015, RI196_16975.
  3-Indoleacetonitrile => (Indol-3-yl)acetamide. (Indol-3-yl)acetamide <=> 3-Indoleacetonitrile + H2O (R04020, EC 4.2.1.84). Catalysed by nitrile hydratase subunit alpha: nthA (RI196_09800); nitrile hydratase subunit beta: nthB (RI196_09805).
  2-Oxoadipate => Glutaryl-CoA. 2-Oxoadipate + CoA + NAD+ <=> Glutaryl-CoA + CO2 + NADH + H+ (R01933, EC 1.2.1.-). Catalysed by dihydrolipoyl dehydrogenase: lpdA (RI196_12355), lpdA (RI196_02560), lpdA (RI196_08050); 2-oxoglutarate dehydrogenase E2 component (dihydrolipoamide succinyltransferase): odhB (RI196_08390).
  Acetoacetyl-CoA => Acetyl-CoA. 2 Acetyl-CoA <=> CoA + Acetoacetyl-CoA (R00238, EC 2.3.1.9). Catalysed by acetyl-CoA C-acetyltransferase: RI196_14685, RI196_03140, RI196_07405, RI196_07430.
  5-Hydroxyindoleacetaldehyde => 5-Hydroxyindoleacetate. 5-Hydroxyindoleacetaldehyde + NAD+ + H2O <=> 5-Hydroxyindoleacetate + H+ + NADH (R04903, EC 1.2.1.3). Catalysed by aldehyde dehydrogenase (NAD+): RI196_14795, RI196_08415, RI196_08625, RI196_09750.

The pathway described above: Tryptophan metabolism - Aeribacillus composti
KEGG pathway acop00380
Class: Metabolism > Amino acid metabolism
